D-Amino acid metabolism - Zophobihabitans entericus
KEGG pathway orb00470
Organism: Zophobihabitans entericus (Prokaryotes > Bacteria > other Gammaproteobacteria > Zophobihabitans)
Genes are placed on KEGG's reference pathway by orthology. The organism may not use every step.
Class: Metabolism > Metabolism of other amino acids

[D-Arginine racemization, D-arginine => L-arginine (module M00947, partly present)]
(1) D-Arginine => 5-Guanidino-2-oxopentanoate. Reaction R11018. No gene is listed for this step.
(2) 5-Guanidino-2-oxopentanoate => L-Arginine. 5-Guanidino-2-oxopentanoate + NADH + H+ + Ammonia <=> L-Arginine + NAD+ + H2O (R11031, EC 1.4.1.25). Catalysed by L-arginine dehydrogenase: IPMB12_01150. Alternatively: 5-Guanidino-2-oxopentanoate + NADPH + H+ + Ammonia <=> L-Arginine + NADP+ + H2O (R11032, EC 1.4.1.25). Catalysed by L-arginine dehydrogenase: IPMB12_01150.

[Further reactions]
L-Arginine <=> D-Arginine (R00567, EC 5.1.1.10). Catalysed by amino-acid racemase: IPMB12_08980.
L-Alanine <=> D-Alanine (R00401, EC 5.1.1.1). Catalysed by alanine racemase: alr (IPMB12_03955).
D-Alanine => D-Alanyl-D-alanine. ATP + 2 D-Alanine <=> ADP + Orthophosphate + D-Alanyl-D-alanine (R01150, EC 6.3.2.4). Catalysed by D-alanine-D-alanine ligase: IPMB12_04335.
L-Glutamine <=> D-Glutamine (R00579, EC 5.1.1.10). Catalysed by amino-acid racemase: IPMB12_08980.
D-Glutamate => UDP-N-acetylmuramoyl-L-alanyl-D-glutamate. ATP + UDP-N-acetylmuramoyl-L-alanine + D-Glutamate <=> ADP + Orthophosphate + UDP-N-acetylmuramoyl-L-alanyl-D-glutamate (R02783, EC 6.3.2.9). Catalysed by UDP-N-acetylmuramoylalanine--D-glutamate ligase: murD (IPMB12_04315).
L-Glutamate <=> D-Glutamate (R00260, EC 5.1.1.3). Catalysed by glutamate racemase: IPMB12_04925.
L-Serine <=> D-Serine (R00589, EC 5.1.1.10). Catalysed by amino-acid racemase: IPMB12_08980.
L-Ornithine <=> D-Ornithine (R00672, EC 5.1.1.10). Catalysed by amino-acid racemase: IPMB12_08980.
L-Cysteine <=> D-Cysteine (R00903, EC 5.1.1.10). Catalysed by amino-acid racemase: IPMB12_08980.
LL-2,6-Diaminoheptanedioate <=> meso-2,6-Diaminoheptanedioate (R02735, EC 5.1.1.7). Catalysed by diaminopimelate epimerase: dapF (IPMB12_06030).
meso-2,6-Diaminoheptanedioate => L-Lysine. meso-2,6-Diaminoheptanedioate <=> L-Lysine + CO2 (R00451, EC 4.1.1.20). Catalysed by diaminopimelate decarboxylase: lysA (IPMB12_06025).
L-Lysine <=> D-Lysine (R00460, EC 5.1.1.10). Catalysed by amino-acid racemase: IPMB12_08980.
